Coenzyme A biosynthesis in Collinsella intestinalis

Class: Cofactor biosynthesis. Proteins placed by automatic annotation (unreviewed entries).

Sub-pathway: CoA from (R)-pantothenate
Step 1 of 5: pantothenate kinase (EC 2.7.1.33). Genes: coaX (DW682_07340, A0A414NDH2), coaX (DW682_06795, A0A414NET2)
  (R)-pantothenate + ATP = (R)-4'-phosphopantothenate + ADP + H(+) [RHEA:16373]
Step 3 of 5: phosphopantothenoylcysteine decarboxylase (EC 4.1.1.36); phosphopantothenate--cysteine ligase (CTP) (EC 6.3.2.5). Genes: coaBC (DW682_03740, A0A414NGC4)
  N-[(R)-4-phosphopantothenoyl]-L-cysteine + H(+) = (R)-4'-phosphopantetheine + CO2 [RHEA:16793]
  (R)-4'-phosphopantothenate + L-cysteine + CTP = N-[(R)-4-phosphopantothenoyl]-L-cysteine + CMP + diphosphate + H(+) [RHEA:19397]
Step 4 of 5: pantetheine-phosphate adenylyltransferase (EC 2.7.7.3). Genes: coaD (DW682_03470, A0A414NG88)
  (R)-4'-phosphopantetheine + ATP + H(+) = 3'-dephospho-CoA + diphosphate [RHEA:19801]
Step 5 of 5: dephospho-CoA kinase (EC 2.7.1.24). Genes: coaE (DW682_05755, A0A414NHF6)
  3'-dephospho-CoA + ATP = ADP + CoA + H(+) [RHEA:18245]
